Organism: Pseudovibrio exalbescens. Proteins placed by automatic annotation (unreviewed entries).

Sub-pathway: isocitrate from oxaloacetate
Step 1 of 2: citrate synthase (unknown stereospecificity) (EC 2.3.3.16); citrate (Si)-synthase (EC 2.3.3.1). Genes: gltA (A3843_12895, A0A1U7JFR6)
  oxaloacetate + acetyl-CoA + H2O = citrate + CoA + H(+) [RHEA:16845]
Step 1 of 2: citrate synthase (unknown stereospecificity) (EC 2.3.3.16); citrate (Si)-synthase (EC 2.3.3.1); 2-methylcitrate synthase (EC 2.3.3.5). Genes: A3843_00115 (A0A1U7JDH4)
  oxaloacetate + acetyl-CoA + H2O = citrate + CoA + H(+) [RHEA:16845]
  propanoyl-CoA + oxaloacetate + H2O = (2S,3S)-2-methylcitrate + CoA + H(+) [RHEA:23780]
Step 2 of 2: aconitate hydratase (EC 4.2.1.3); 2-methylisocitrate dehydratase (EC 4.2.1.99). Genes: A3843_06485 (A0A1U7JJP9)
  citrate = D-threo-isocitrate [RHEA:10336]
  (2S,3R)-3-hydroxybutane-1,2,3-tricarboxylate = 2-methyl-cis-aconitate + H2O [RHEA:17941]

Sub-pathway: succinate from succinyl-CoA (ligase route)
Step 1 of 1: succinate--CoA ligase (ADP-forming) (EC 6.2.1.5); succinate--CoA ligase (GDP-forming) (EC 6.2.1.4). Genes: sucD (A3843_08420, A0A1U7JI85)
  succinate + ATP + CoA = succinyl-CoA + ADP + phosphate [RHEA:17661]
  GTP + succinate + CoA = succinyl-CoA + GDP + phosphate [RHEA:22120]
Step 1 of 1: succinate--CoA ligase (ADP-forming) (EC 6.2.1.5); succinate--CoA ligase (GDP-forming) (EC 6.2.1.4); malate--CoA ligase (EC 6.2.1.9). Genes: sucC (A3843_08425, A0A1U7JI78)
  succinate + ATP + CoA = succinyl-CoA + ADP + phosphate [RHEA:17661]
  GTP + succinate + CoA = succinyl-CoA + GDP + phosphate [RHEA:22120]
  (S)-malate + ATP + CoA = (S)-malyl-CoA + ADP + phosphate [RHEA:26193]

Sub-pathway: fumarate from succinate (eukaryal route)
Step 1 of 1: succinate dehydrogenase (EC 1.3.5.1). Genes: A3843_08485 (A0A1U7JI41), A3843_08475 (A0A1U7JI87)
  a quinone + succinate = fumarate + a quinol [RHEA:40523]

Sub-pathway: (S)-malate from fumarate
Step 1 of 1: fumarate hydratase (EC 4.2.1.2). Genes: fumC (A3843_04245, A0A1U7JLK4)
  (S)-malate = fumarate + H2O [RHEA:12460]

Not placed at a step:
Other members. Genes: A3843_08490 (A0A1U7JI73)

Pathway: tricarboxylic acid cycle (carbohydrate metabolism) in Pseudovibrio exalbescens.
